Glycerolipid metabolism in Mycetomoellerius zeteki

Class: Lipid metabolism. Proteins placed by automatic annotation (unreviewed entries).

Member: diacylglycerol O-acyltransferase (EC 2.3.1.20); retinol O-fatty-acyltransferase (EC 2.3.1.76). Genes: ALC60_08003 (A0A151WYZ8)
  an acyl-CoA + a 1,2-diacyl-sn-glycerol = a triacyl-sn-glycerol + CoA [RHEA:10868]
  hexadecane-1,2-diol + 2 hexadecanoyl-CoA = 1,2-O,O-dihexadecanoyl-1,2-hexadecanediol + 2 CoA [RHEA:38211]
  hexadecan-1-ol + hexadecanoyl-CoA = hexadecyl hexadecanoate + CoA [RHEA:38167]
  1,2-di-(9Z-octadecenoyl)-sn-glycerol + hexadecanoyl-CoA = 1,2-di-(9Z)-octadecenoyl-3-hexadecanoyl-sn-glycerol + CoA [RHEA:38163]
  2-(9Z-octadecenoyl)-glycerol + (9Z)-octadecenoyl-CoA = 1,2-di-(9Z-octadecenoyl)-sn-glycerol + CoA [RHEA:37911]
  1-(9Z-octadecenoyl)-glycerol + (9Z)-octadecenoyl-CoA = 1,2-di-(9Z-octadecenoyl)-glycerol + CoA [RHEA:37915]
  all-trans-retinol + hexadecanoyl-CoA = all-trans-retinyl hexadecanoate + CoA [RHEA:38175]
  1,3-di-(9Z-octadecenoyl)-glycerol + (9Z)-octadecenoyl-CoA = 1,2,3-tri-(9Z-octadecenoyl)-glycerol + CoA [RHEA:38435]
  1,2-di-(9Z-octadecenoyl)-sn-glycerol + (9Z)-octadecenoyl-CoA = 1,2,3-tri-(9Z-octadecenoyl)-glycerol + CoA [RHEA:38219]
  1-octadecanoyl-2-(5Z,8Z,11Z,14Z-eicosatetraenoyl)-sn-glycerol + (9Z)-octadecenoyl-CoA = 1-octadecanoyl-2-(5Z,8Z,11Z,14Z)-eicosatetraenoyl-3-(9Z)-octadecenoyl-sn-glycerol + CoA [RHEA:38307]
  2,3-di-(9Z)-octadecenoyl-sn-glycerol + (9Z)-octadecenoyl-CoA = 1,2,3-tri-(9Z-octadecenoyl)-glycerol + CoA [RHEA:38439]
  1-O-(9Z-octadecenyl)-glycerol + (9Z)-octadecenoyl-CoA = 1-O-(9Z-octadecyl)-3-(9Z-octadecenoyl)-glycerol + CoA [RHEA:55340]
  13-cis-retinol + hexadecanoyl-CoA = 13-cis-retinyl hexadecanoate + CoA [RHEA:55296]
  1,2-di-(9Z-octadecenoyl)-glycerol + (9Z)-octadecenoate + H(+) = 1,2,3-tri-(9Z-octadecenoyl)-glycerol + H2O [RHEA:38379]
  hexadecane-1,2-diol + hexadecanoyl-CoA = 2-hydroxyhexadecyl hexadecanoate + CoA [RHEA:38171]
  all-trans-retinol + an acyl-CoA = an all-trans-retinyl ester + CoA [RHEA:11488]
  1-O-(9Z-octadecyl)-3-(9Z-octadecenoyl)-glycerol + (9Z)-octadecenoyl-CoA = 1-O-(9Z-octadecenyl)-2,3-di-(9Z-octadecenoyl)glycerol + CoA [RHEA:55344]
  2-(9Z-octadecenoyl)-glycerol + hexadecanoyl-CoA = 1-hexadecanoyl-2-(9Z-octadecenoyl)-sn-glycerol + CoA [RHEA:38071]
Member: diacylglycerol kinase (ATP) (EC 2.7.1.107); ceramide kinase (EC 2.7.1.138); acylglycerol kinase (EC 2.7.1.94). Genes: ALC60_01062 (A0A151XHM6)
  1,2-di-(9Z-octadecenoyl)-sn-glycerol + ATP = 1,2-di-(9Z-octadecenoyl)-sn-glycero-3-phosphate + ADP + H(+) [RHEA:40327]
  a 1,2-diacyl-sn-glycerol + ATP = a 1,2-diacyl-sn-glycero-3-phosphate + ADP + H(+) [RHEA:10272]
  an N-acylsphing-4-enine + ATP = an N-acylsphing-4-enine 1-phosphate + ADP + H(+) [RHEA:17929]
  1-hexadecanoyl-sn-glycerol + ATP = 1-hexadecanoyl-sn-glycero-3-phosphate + ADP + H(+) [RHEA:43308]
  N-(hexanoyl)sphing-4-enine + ATP = N-hexanoylsphing-4-enine 1-phosphate + ADP + H(+) [RHEA:43312]
  2-(5Z,8Z,11Z,14Z-eicosatetraenoyl)-glycerol + ATP = 2-(5Z,8Z,11Z,14Z-eicosatetraenoyl)-sn-glycero-3-phosphate + ADP + H(+) [RHEA:43316]
  1-(9Z-octadecenoyl)-sn-glycerol + ATP = 1-(9Z-octadecenoyl)-sn-glycero-3-phosphate + ADP + H(+) [RHEA:41079]
  a 2-acylglycerol + ATP = a 2-acyl-sn-glycerol 3-phosphate + ADP + H(+) [RHEA:39847]
  a 1-acyl-sn-glycerol + ATP = a 1-acyl-sn-glycero-3-phosphate + ADP + H(+) [RHEA:33747]
  1-(5Z,8Z,11Z,14Z-eicosatetraenoyl)-sn-glycerol + ATP = 1-(5Z,8Z,11Z,14Z-eicosatetraenoyl)-sn-glycero-3-phosphate + ADP + H(+) [RHEA:43328]
  a monoacylglycerol + ATP = a monoacyl-sn-glycero-3-phosphate + ADP + H(+) [RHEA:19293]
